# Protein homeostasis > proteolysis > metallopeptidase activities > aminopeptidase activities > M24-class methionyl aminopeptidase (MAP2)

Organism: Elaeis guineensis
Source: MapMan bin assignment (PLAZA 5.0)

Genes assigned to this bin (1):
- p5.00_sc01524_p0001

Identifier: 19.4.5.6.2
Parent bin: Protein homeostasis > proteolysis > metallopeptidase activities > aminopeptidase activities
